Menaquinone biosynthesis in Phaetusa simplex

Class: Quinol/quinone metabolism. Proteins placed by automatic annotation (unreviewed entries).

Member: 4-hydroxybenzoate polyprenyltransferase (EC 2.5.1.39). Genes: Ubiad1 (PHASIM_R00034, A0A7L4APX7)
  menadiol + (2E,6E,10E)-geranylgeranyl diphosphate = menaquinol-4 + diphosphate [RHEA:74083]
  all-trans-decaprenyl diphosphate + 4-hydroxybenzoate = 4-hydroxy-3-(all-trans-decaprenyl)benzoate + diphosphate [RHEA:44564]
